Pathway: Teichoic acid biosynthesis - Arcobacter venerupis
KEGG pathway avp00552
Organism: Arcobacter venerupis (Prokaryotes > Bacteria > Campylobacterota > Arcobacter)
Genes are placed on KEGG's reference pathway by orthology. The organism may not use every step.
Class: Metabolism > Glycan biosynthesis and metabolism

Teichoic acids (TAs) are a class of cell surface glycopolymers found in the cell wall of Gram-positive bacteria. They are anionic polymers consisting of glycerol phosphate (GroP) or ribitol phosphate (RboP) repeat units linked by phosphodiester bonds. There are two types of teichoic acids: wall teichoic acid (WTA), which is attached to peptidoglycan by a disaccharide linkage unit, and lipoteichoic acid (LTA), which is attached to the plasma membrane by the Glc-DAG anchor. The repat units of both WTA and LTA may further be modified by glycosyl residues and/or D-alanine esters, generating structural variations.

Reactions
- di-trans,poly-cis-Undecaprenyl diphosphate => di-trans,poly-cis-Undecaprenyl phosphate. di-trans,poly-cis-Undecaprenyl diphosphate + H2O <=> di-trans,poly-cis-Undecaprenyl phosphate + Orthophosphate (R05627, EC 3.6.1.27). Catalysed by undecaprenyl-diphosphatase: bacA (AVENP_2665).
- D-Alanine + (DAG)1 (Glc)2 (GlcNAc)1 (Gro)2 (*)1 (P)2 => (Ala)1 (DAG)1 (Glc)2 (GlcNAc)1 (Gro)2 (*)1 (P)2. ATP + D-Alanine + G13185 <=> AMP + Diphosphate + G13186 (R12812, EC 6.1.1.13). Catalysed by D-alanine--poly(phosphoribitol) ligase subunit 1: dltA (AVENP_1462); membrane protein involved in D-alanine export: dltB (AVENP_1461); D-alanine transfer protein: dltD (AVENP_1459).
- D-Alanine + (DAG)1 (Gal)2 (Glc)1 (Gro)2 (*)1 (P)2 => (Ala)1 (DAG)1 (Gal)2 (Glc)1 (Gro)2 (*)1 (P)2. ATP + D-Alanine + G13192 <=> AMP + Diphosphate + G13193 (R12904, EC 6.1.1.13). Catalysed by D-alanine--poly(phosphoribitol) ligase subunit 1: dltA; membrane protein involved in D-alanine export: dltB; D-alanine transfer protein: dltD.
- D-Alanine + alpha-Glycosylated WTA => (Ala)1 (Glc)1 (GlcNAc)1 (Gro)2 (ManNAc)1 (*)1 (P)2 (PP-Und)1. ATP + D-Alanine + alpha-Glycosylated WTA <=> AMP + Diphosphate + G13180 (R12863, EC 6.1.1.13). Catalysed by D-alanine--poly(phosphoribitol) ligase subunit 1: dltA; membrane protein involved in D-alanine export: dltB; D-alanine transfer protein: dltD.
- D-Alanine + beta-Glycosylated WTA => (Ala)1 (Glc)1 (GlcNAc)1 (Gro)1 (ManNAc)1 (Rib-ol)2 (*)1 (P)3 (PP-Und)1. ATP + D-Alanine + beta-Glycosylated WTA <=> AMP + Diphosphate + G13171 (R12867, EC 6.1.1.13). Catalysed by D-alanine--poly(phosphoribitol) ligase subunit 1: dltA; membrane protein involved in D-alanine export: dltB; D-alanine transfer protein: dltD.
- D-Alanine + alpha-O-GlcNAcylated WTA => (Ala)1 (GlcNAc)2 (Gro)2 (ManNAc)1 (Rib-ol)1 (*)1 (P)3 (PP-Und)1. ATP + D-Alanine + alpha-O-GlcNAcylated WTA <=> AMP + Diphosphate + G13175 (R12871, EC 6.1.1.13). Catalysed by D-alanine--poly(phosphoribitol) ligase subunit 1: dltA; membrane protein involved in D-alanine export: dltB; D-alanine transfer protein: dltD.
- D-Alanine + beta-O-GlcNAcylated WTA => (Ala)1 (GlcNAc)2 (Gro)2 (ManNAc)1 (Rib-ol)1 (*)1 (P)3 (PP-Und)1. ATP + D-Alanine + beta-O-GlcNAcylated WTA <=> AMP + Diphosphate + G13177 (R12873, EC 6.1.1.13). Catalysed by D-alanine--poly(phosphoribitol) ligase subunit 1: dltA; membrane protein involved in D-alanine export: dltB; D-alanine transfer protein: dltD.
- D-Alanine + (GlcNAc)2 (Gro)2 (ManNAc)1 (Rib-ol)1 (*)1 (P)3 (PP-Und)1 => (Ala)1 (GlcNAc)2 (Gro)2 (ManNAc)1 (Rib-ol)1 (*)1 (P)3 (PP-Und)1. ATP + D-Alanine + G13178 <=> AMP + Diphosphate + G13179 (R12875, EC 6.1.1.13). Catalysed by D-alanine--poly(phosphoribitol) ligase subunit 1: dltA; membrane protein involved in D-alanine export: dltB; D-alanine transfer protein: dltD.
